Phytohormone action > abscisic acid > perception and signalling
Populus trichocarpa, MapMan bin assignment (PLAZA 5.0)

Identifier: 11.1.2
Parent bin: Phytohormone action > abscisic acid
Child terms with annotated genes: Phytohormone action > abscisic acid > perception and signalling > receptor activities (26); Phytohormone action > abscisic acid > perception and signalling > signal transducer (AIP2) (1); Phytohormone action > abscisic acid > perception and signalling > signal transducer (RHA2) (2); Phytohormone action > abscisic acid > perception and signalling > signal transducer (KEG) (2); Phytohormone action > abscisic acid > perception and signalling > signal transducer (SDIR1) (2); Phytohormone action > abscisic acid > perception and signalling > perception modulator (ABAR) (1); Phytohormone action > abscisic acid > perception and signalling > perception modulator (SOAR) (1)

Phytohormone action > abscisic acid > perception and signalling > receptor activities (26):
LOC18094169 LOC18096970 LOC18099381 LOC7453841 LOC7459775 LOC7463721 LOC7463747 LOC7464619 LOC7465313 LOC7465629 LOC7470679 LOC7470707 LOC7472448 LOC7472711 LOC7475136 LOC7478176 LOC7485222 LOC7487337 LOC7488409 LOC7488718 LOC7491117 LOC7492771 LOC7493491 LOC7493547 LOC7497243
Potri.019G042201

Phytohormone action > abscisic acid > perception and signalling > signal transducer (AIP2) (1):
- LOC7491971 (E3 ubiquitin-protein ligase AIP2)

Phytohormone action > abscisic acid > perception and signalling > signal transducer (RHA2) (2):
LOC7475555 LOC7482861

Phytohormone action > abscisic acid > perception and signalling > signal transducer (KEG) (2):
- LOC18094346 (E3 ubiquitin-protein ligase KEG)
- LOC7463883 (E3 ubiquitin-protein ligase KEG)

Phytohormone action > abscisic acid > perception and signalling > signal transducer (SDIR1) (2):
- LOC7490386 (E3 ubiquitin-protein ligase SDIR1)
- LOC7481521 (E3 ubiquitin-protein ligase SDIR1)

Phytohormone action > abscisic acid > perception and signalling > perception modulator (ABAR) (1):
- LOC7496135 (magnesium-chelatase subunit ChlH, chloroplastic)

Phytohormone action > abscisic acid > perception and signalling > perception modulator (SOAR) (1):
LOC7495744
